Peptidoglycan biosynthesis in Pelotomaculum thermopropionicum (strain DSM 13744 / JCM 10971 / SI)
Subsystem of Path2Models BMID000000141102, a genome-scale metabolic model of Pelotomaculum thermopropionicum (strain DSM 13744 / JCM 10971 / SI). It holds 15 reactions and 12 genes.
The model assigns no subsystems; reactions are grouped by the KEGG pathway of their KEGG reaction, so a group may be only a fragment of its pathway. Arrows are two-way because the pipeline did not curate directions.

1. UDP-N-acetylmuramoyl-L-alanyl-D-glutamyl-meso-2,6-diaminoheptanedioate:D-alanyl-D-alanine ligase(ADP-forming) (MNXR5251_i), EC 6.3.2.10, 6.3.2.15
   H(+) + UDP-N-acetylmuramoyl-L-alanyl-D-glutamyl-6-carboxy-L-lysyl-D-alanyl-D-alanine + ADP + phosphate ⇌ UDP-N-acetylmuramoyl-L-alanyl-D-gamma-glutamyl-meso-2,6-diaminoheptanedioate(4-) + ATP + D-alanyl-D-alanine  (intracellular)
   Genes: PTH_1865

2. D-alanine:D-alanine ligase (ADP-forming) (MNXR614_i), EC 6.3.2.4
   H(+) + D-alanyl-D-alanine + ADP + phosphate ⇌ 2 D-alanine zwitterion + ATP  (intracellular)
   Genes: PTH_1390

3. UDP-N-acetylmuramoyl-L-alanyl-D-glutamyl-L-lysine:alanyl-D-alanine ligase (ADP-forming) (MNXR56012_i), EC 6.3.2.10
   H(+) + ADP + UDP-N-acetyl-alpha-D-muramoyl-L-alanyl-gamma-D-glutamyl-L-lysyl-D-alanyl-D-alanine + phosphate ⇌ ATP + D-alanyl-D-alanine + UDP-N-acetylmuramoyl-L-alanyl-D-gamma-glutamyl-L-lysine(3-)  (intracellular)
   Genes: PTH_1865

4. UDP-N-acetylmuramoyl-L-alanyl-D-glutamate:(L)-meso-2,6-diaminoheptanedioate gamma-ligase (ADP-forming) (MNXR5186_i), EC 6.3.2.13
   H(+) + UDP-N-acetylmuramoyl-L-alanyl-D-gamma-glutamyl-meso-2,6-diaminoheptanedioate(4-) + ADP + phosphate ⇌ ATP + meso-2,6-diaminopimelic acid dizwitterion + UDP-N-acetylmuramoyl-L-alanyl-D-glutamate(4-)  (intracellular)
   Genes: PTH_1866

5. UDP-N-acetylmuramoyl-L-alanine:D-glutamate ligase(ADP-forming) (MNXR5205_i), EC 6.3.2.9
   H(+) + ADP + phosphate + UDP-N-acetylmuramoyl-L-alanyl-D-glutamate(4-) ⇌ UDP-N-acetylmuramoyl-L-alaninate(3-) + ATP + D-glutamate  (intracellular)
   Genes: PTH_1863

6. UDP-N-acetylmuramate:L-alanine ligase (ADP-forming) (MNXR55986_i), EC 6.3.2.8
   H(+) + UDP-N-acetylmuramoyl-L-alaninate(3-) + ADP + phosphate ⇌ ATP + L-alanine zwitterion + UDP-N-acetyl-alpha-D-muramate  (intracellular)
   Genes: PTH_1860

7. UDP-N-acetylmuramate:NADP+ oxidoreductase (MNXR56251_i), EC 1.1.1.158
   H(+) + NADH(2-) + UDP-N-acetyl-3-O-(1-carboxylatovinyl)-alpha-D-glucosamine ⇌ UDP-N-acetyl-alpha-D-muramate + NAD(+)  (intracellular)
   Genes: PTH_1859

8. UDP-N-acetylmuramate:NADP+ oxidoreductase (MNXR55988_i), EC 1.1.1.158
   H(+) + UDP-N-acetyl-3-O-(1-carboxylatovinyl)-alpha-D-glucosamine + NADPH ⇌ NADP(+) + UDP-N-acetyl-alpha-D-muramate  (intracellular)
   Genes: PTH_1859

9. undecaprenyl-diphosphate phosphohydrolase (MNXR56541_i), EC 3.6.1.27
   H2O + Undecaprenyl diphosphate ⇌ H(+) + ditrans,octacis-undecaprenyl phosphate + phosphate  (intracellular)
   Genes: PTH_1292

10. UDPMurAc(oyl-L-Ala-D-gamma-Glu-L-Lys-D-Ala-D-Ala):undecaprenyl-phosphate phospho-N-acetylmuramoyl-pentapeptide-transferase (MNXR59903_i), EC 2.7.8.13
   undecaprenyldiphosphonato-N-acetylmuramoyl-L-alanyl-D-gamma-glutamyl-L-lysyl-D-alanyl-D-alanine + UMP(2-) ⇌ UDP-N-acetyl-alpha-D-muramoyl-L-alanyl-gamma-D-glutamyl-L-lysyl-D-alanyl-D-alanine + ditrans,octacis-undecaprenyl phosphate  (intracellular)
   Genes: PTH_1864

11. UDP-N-acetylmuramoyl-L-alanyl-gamma-D-glutamyl-meso-2,6-diaminopimeloyl-D-alanyl-D-alanine:undecaprenyl-phosphate phospho-N-acetylmuramoyl-pentapeptide-transferase (MNXR36199_i), EC 2.7.8.13
   UDP-N-acetylmuramoyl-L-alanyl-D-glutamyl-6-carboxy-L-lysyl-D-alanyl-D-alanine + ditrans,octacis-undecaprenyl phosphate ⇌ N-acetylmuramoyl-L-alanyl-D-glutamyl-meso-2,6-diaminopimelyl-D-alanyl-D-alanine-diphosphoundecaprenol + UMP(2-)  (intracellular)
   Genes: PTH_1864

12. UDP-N-acetyl-D-glucosamine:undecaprenyl-diphospho-N-acetylmuramoyl-L-alanyl-gamma-D-glutamyl-meso-2,6-diaminopimeloyl-D-alanyl-D-alanine 4-beta-N-acetylglucosaminlytransferase (MNXR55985_i), EC 2.4.1.227
   H(+) + N-acetylmuramoyl-L-alanyl-D-glutamyl-meso-2,6-diaminopimelyl-D-alanyl-D-alanine-diphosphoundecaprenyl-N-acetylglucosamine + UDP ⇌ N-acetylmuramoyl-L-alanyl-D-glutamyl-meso-2,6-diaminopimelyl-D-alanyl-D-alanine-diphosphoundecaprenol + UDP-N-acetyl-alpha-D-glucosamine(2-)  (intracellular)
   Genes: PTH_1861

13. Phosphoenolpyruvate:UDP-N-acetyl-D-glucosamine 1-carboxyvinyl-transferase (MNXR55980_i), EC 2.5.1.7
   UDP-N-acetyl-alpha-D-glucosamine(2-) + phosphoenolpyruvate ⇌ UDP-N-acetyl-3-O-(1-carboxylatovinyl)-alpha-D-glucosamine + phosphate  (intracellular)
   Genes: PTH_1858 or PTH_2858

14. UDP-N-acetyl-D-glucosamine:N-acetyl-alpha-D-muramyl(oyl-L-Ala-gamma-D-Glu-L-Lys-D-Ala-D-Ala)-diphosphoundecaprenol 4-beta-N-acetylglucosaminlytransferase (MNXR55984_i), EC 2.4.1.227
   H(+) + undecaprenyldiphosphonato-N-acetyl-(N-acetylglucosaminyl)muramoyl-L-alanyl-gamma-D-glutamyl-L-lysyl-D-alanyl-D-alanine + UDP ⇌ undecaprenyldiphosphonato-N-acetylmuramoyl-L-alanyl-D-gamma-glutamyl-L-lysyl-D-alanyl-D-alanine + UDP-N-acetyl-alpha-D-glucosamine(2-)  (intracellular)
   Genes: PTH_1861

15. [poly-N-acetyl-D-glucosaminyl-(1->4)-(N-acetyl-D-muramoylpentapeptide)]-diphosphoundecaprenol:[N-acetyl-D-glucosaminyl-(1->4)-N-acetyl-D-muramoylpentapeptide]-diphosphoundecaprenol polysaccharidetransferase (MNXR59664_i), EC 2.4.1.129
   [GlcNAc-(1->4)-Mur2Ac(oyl-L-Ala-g-D-Glu-A2pm-D-Ala-D-Ala)]n-diphosphoundecaprenol + Undecaprenyl diphosphate ⇌ [GlcNAc-(1->4)-Mur2Ac(oyl-L-Ala-g-D-Glu-A2pm-D-Ala-D-Ala)]n-diphosphoundecaprenol + N-acetylmuramoyl-L-alanyl-D-glutamyl-meso-2,6-diaminopimelyl-D-alanyl-D-alanine-diphosphoundecaprenyl-N-acetylglucosamine  (intracellular)
   Genes: PTH_1782

Genes: PTH_1865, PTH_1866, PTH_1860, PTH_1863, PTH_1390, PTH_1858, PTH_2858, PTH_1859, PTH_1292, PTH_1861, PTH_1864, PTH_1782